One subsystem of KBase model GCF_000263195.1, a genome-scale metabolic model of Emticicia oligotrophica DSM 17448: 3 reactions and 4 genes.
The model file names no subsystems; reactions are grouped by the subsystem or pathway that their identifiers have in BiGG, VMH, KEGG or MetaCyc, so a group may be only a fragment of its pathway.

1. Lactose galactohydrolase, EC 3.2.1.108, 3.2.1.23
   H2O + LACT <=> D-Glucose + Galactose  (cytosol)
   Genes: EMTOL_RS11885 and EMTOL_RS12950 and EMTOL_RS04005
   KEGG R06114

2. Acetyl-CoA:maltose O-acetyltransferase, EC 2.3.1.79
   Acetyl-CoA + Maltose => CoA + Acetyl-maltose  (cytosol)
   Genes: EMTOL_RS21810
   KEGG R06251

3. UDP-N-acetyl-D-glucosamine pyrophosphohydrolase (periplasm), EC 3.6.1.45
   2 H+ + UMP + N-Acetyl-D-glucosamine1-phosphate => H2O + UDP-N-acetylglucosamine  (cytosol)

Genes: EMTOL_RS11885, EMTOL_RS12950, EMTOL_RS04005, EMTOL_RS21810

Subsystem: Alternate Carbon Metabolism